Organism: Solanum lycopersicum
Source: MapMan bin assignment (PLAZA 5.0)

Genes assigned to this bin (2):
- LOC101251752 (polypyrimidine tract-binding protein homolog 2)
- LOC101251347 (polypyrimidine tract-binding protein homolog 1)

MapMan bin: RNA processing > pre-mRNA splicing > spliceosome-associated non-snRNP factor activities > splicing factor (PTB)
Identifier: 16.2.6.7
Parent bin: RNA processing > pre-mRNA splicing > spliceosome-associated non-snRNP factor activities
